L-rhamnose metabolism in Agrobacterium bohemicum

Class: Carbohydrate metabolism. Proteins placed by automatic annotation (unreviewed entries).

Member: L-rhamnose mutarotase (EC 5.1.3.32). Genes: rhaM (ATO67_12000, A0A135NZZ8)
  alpha-L-rhamnose = beta-L-rhamnose [RHEA:25584]
